Intestinal absorption

Organism: Caenorhabditis elegans
Source: Reactome R-CEL-8963676; GO: intestinal absorption (GO:0050892)

Inferred computationally, by protein orthology, from the curated human pathway; names of forms and residue numbers follow that pathway's proteins.

Parent pathway: Digestion and absorption
Child pathways:
- Intestinal hexose absorption
- Intestinal lipid absorption

Genes (sub-pathways included) (24): C03B1.13, C03B1.7, C35A11.4, F11D5.5, F11D5.7, F13B12.2, F48E3.2, F53H8.3, K08F9.1, K08H10.6, K09C4.1, K09C4.4, K09C4.5, R09B5.11, Y37A1A.3, Y39B6A.41, Y39E4B.5, Y61A9LA.1, ZK829.9, fdgt-1, fdgt-2, ncr-1, ncr-2, slcf-2